A KEGG organism pathway
Organism: Podarcis muralis (common wall lizard) (Eukaryotes > Animals > Reptiles > Squamata)
Derived from the reference map by orthology, which does not show that the pathway is active here.

Genes
- CDK7 (114606879): cyclin-dependent kinase 7 isoform X1 [K02202; EC 2.7.11.22, 2.7.11.23]
- TBPL1 (114594161): TATA box-binding protein-like protein 1 isoform X1 [K03120]
- TBP (114594363): TATA-box-binding protein [K03120]
- TBPL2 (114596603): TATA box-binding protein-like protein 2 [K03120]
- GTF2I (114585719): general transcription factor II-I isoform X1 [K03121]
- GTF2A1 (114591327): transcription initiation factor IIA subunit 1 isoform X1 [K03122]
- GTF2A1L (114594855): TFIIA-alpha and beta-like factor [K03122]
- GTF2A2 (114584697): transcription initiation factor IIA subunit 2 [K03123]
- GTF2B (114598783): transcription initiation factor IIB [K03124]
- 114581559: transcription initiation factor TFIID subunit 1 isoform X1 [K03125; EC 2.3.1.48, 2.7.11.1]
- TAF1 (114589008): transcription initiation factor TFIID subunit 1 isoform X1 [K03125; EC 2.3.1.48, 2.7.11.1]
- TAF12 (114601473): transcription initiation factor TFIID subunit 12 isoform X1 [K03126]
- TAF13 (114595840): transcription initiation factor TFIID subunit 13 [K03127]
- TAF2 (114600291): transcription initiation factor TFIID subunit 2 [K03128]
- TAF4 (114599708): LOW QUALITY PROTEIN: transcription initiation factor TFIID subunit 4 [K03129]
- TAF4B (114600666): transcription initiation factor TFIID subunit 4B isoform X1 [K03129]
- TAF5L (114594380): TAF5-like RNA polymerase II p300/CBP-associated factor-associated factor 65 kDa subunit 5L [K03130]
- TAF5 (114597520): transcription initiation factor TFIID subunit 5 [K03130]
- TAF6 (114581656): LOW QUALITY PROTEIN: transcription initiation factor TFIID subunit 6 [K03131]
- TAF6L (114586854): TAF6-like RNA polymerase II p300/CBP-associated factor-associated factor 65 kDa subunit 6L [K03131]
- TAF7L (114589267): transcription initiation factor TFIID subunit 7-like isoform X1 [K03132]
- TAF10 (114595205): transcription initiation factor TFIID subunit 10 isoform X1 [K03134]
- TAF11 (114599244): transcription initiation factor TFIID subunit 11 [K03135]
- GTF2E1 (114587676): general transcription factor IIE subunit 1 [K03136]
- 114604664: general transcription factor IIE subunit 1-like [K03136]
- GTF2E2 (114587495): transcription initiation factor IIE subunit beta isoform X1 [K03137]
- GTF2F1 (114587750): general transcription factor IIF subunit 1 [K03138]
- GTF2F2 (114596936): general transcription factor IIF subunit 2 [K03139; EC 5.6.2.-]
- GTF2H1 (114598807): general transcription factor IIH subunit 1 isoform X1 [K03141]
- GTF2H2 (114606445): general transcription factor IIH subunit 2 [K03142]
- GTF2H3 (114587192): general transcription factor IIH subunit 3 isoform X1 [K03143]
- GTF2H4 (114592105): general transcription factor IIH subunit 4 isoform X1 [K03144]
- CCNH (114606767): LOW QUALITY PROTEIN: cyclin-H [K06634]
- MNAT1 (114601915): LOW QUALITY PROTEIN: CDK-activating kinase assembly factor MAT1 [K10842]
- ERCC3 (114603543): general transcription and DNA repair factor IIH helicase subunit XPB [K10843; EC 5.6.2.4]
- ERCC2 (114603135): LOW QUALITY PROTEIN: general transcription and DNA repair factor IIH helicase subunit XPD [K10844; EC 5.6.2.3]
- GTF2H5 (114594292): general transcription factor IIH subunit 5 [K10845]
- 114582191: transcription initiation factor TFIID subunit 9-like [K14535]
- TAF8 (114599267): transcription initiation factor TFIID subunit 8 isoform X1 [K14649]
- TAF3 (114605877): transcription initiation factor TFIID subunit 3 isoform X1 [K14650]
- TAF15 (114585311): TATA-binding protein-associated factor 2N isoform X1 [K14651]

This pathway is Basal transcription factors - Podarcis muralis (common wall lizard).
KEGG pathway pmua03022
Class: Genetic Information Processing > Transcription
